Methylglyoxal degradation in Qipengyuania algicida

Class: Secondary metabolite metabolism. Proteins placed by automatic annotation (unreviewed entries).

Sub-pathway: (R)-lactate from methylglyoxal
Step 2 of 2: hydroxyacylglutathione hydrolase (EC 3.1.2.6). Genes: gloB (GRI58_09500, A0A845AHX6)
  an S-(2-hydroxyacyl)glutathione + H2O = a 2-hydroxy carboxylate + glutathione + H(+) [RHEA:21864]
